Biosynthesis of unsaturated fatty acids in Methylocystis sp. (strain SC2)
Subsystem of Path2Models BMID000000142642, a genome-scale metabolic model of Methylocystis sp. (strain SC2). It holds 12 reactions and 12 genes.
The model assigns no subsystems; reactions are grouped by the KEGG pathway of their KEGG reaction, so a group may be only a fragment of its pathway. Arrows are two-way because the pipeline did not curate directions.

1. R07765 (MNXR1839_i), EC 1.3.1.93
   H(+) + NADH(2-) + (2E)-Octadecenoyl-[acp] <-> Octadecanoyl-[acyl-carrier protein] + NAD(+)  (intracellular)
   Genes: BN69_1316 or BN69_2322

2. Acyl-[acyl-carrier-protein],hydrogen-donor:oxygen oxidoreductase (MNXR59480_i), EC 1.14.19.2
   Oleoyl-[acyl-carrier protein] + 2 H2O + an oxidized electron acceptor <-> Octadecanoyl-[acyl-carrier protein] + AH2 + dioxygen  (intracellular)
   Genes: BN69_1949

3. steroyl-CoA,hydrogen-donor:oxygen oxidoreductase (MNXR14994_i), EC 1.14.19.1
   2 H(+) + 2 ferrocytochrome b5 + stearoyl-CoA(4-) + dioxygen <-> 2 ferricytochrome b5 + 2 H2O + oleoyl-CoA(4-)  (intracellular)
   Genes: BN69_1949

4. Oleoyl-CoA hydrolase (MNXR1991_i), EC 3.1.2.-, 3.1.2.2, 3.1.2.20
   H2O + oleoyl-CoA(4-) <-> H(+) + CoA + oleate  (intracellular)
   Genes: BN69_0913 or BN69_0341

5. R07764 (MNXR148_i), EC 4.2.1.134
   H2O + (2E)-Octadecenoyl-[acp] <-> 3-Hydroxyoctadecanoyl-[acp]  (intracellular)
   Genes: BN69_3144

6. R07763 (MNXR192_i), EC 1.1.1.100
   H(+) + 3-Oxostearoyl-[acp] + NADPH <-> 3-Hydroxyoctadecanoyl-[acp] + NADP(+)  (intracellular)
   Genes: BN69_0083 or BN69_2189

7. R07759 (MNXR60504_i), EC 1.1.1.-, 1.1.1.211, 1.1.1.330
   H(+) + 3-oxooctadecanoyl-CoA(4-) + NADPH <-> 3-hydroxyoctadecanoyl-CoA(4-) + NADP(+)  (intracellular)
   Genes: BN69_0083 or BN69_2189

8. R07762 (MNXR36453_i), EC 2.3.1.179, 2.3.1.199, 2.3.1.41
   CO(2) + 3-Oxostearoyl-[acp] + holo-[acyl-carrier protein] <-> carboxyacetyl-[acyl-carrier protein] + palmitoyl-[acyl-carrier protein]  (intracellular)
   Genes: BN69_2187 or BN69_2321

9. R07951 (MNXR44311_i), EC 4.2.1.-
   H2O + (2E,6Z,9Z,12Z,15Z,18Z)-Tetracosahexa-2,6,9,12,15,18-enoyl-CoA <-> (6Z,9Z,12Z,15Z,18Z)-3-Hydroxytetracosapenta-6,9,12,15,18-enoyl-CoA  (intracellular)
   Genes: BN69_3356

10. Stearoyl-CoA hydrolase (MNXR1990_i), EC 3.1.2.2, 3.1.2.20
   H2O + stearoyl-CoA(4-) <-> H(+) + CoA + stearate  (intracellular)
   Genes: BN69_0913 or BN69_0341

11. Palmitoyl-CoA hydrolase (MNXR1988_i), EC 3.1.2.2, 3.1.2.22
   H2O + palmitoyl-CoA <-> H(+) + palmitate + CoA  (intracellular)
   Genes: BN69_0913 or BN69_0341 or BN69_2837

12. R07935 (MNXR44302_i), EC 4.2.1.-, 4.2.1.74
   H2O + (2E,6Z,9Z,12Z,15Z,18Z,21Z)-Tetracosahepta-2,6,9,12,15,18,21-enoyl- CoA <-> (6Z,9Z,12Z,15Z,18Z,21Z)-3-Hydroxytetracosahexa-6,9,12,15,18,21- enoyl-CoA  (intracellular)
   Genes: BN69_3356

Genes: BN69_1316, BN69_2322, BN69_3144, BN69_2187, BN69_2321, BN69_0083, BN69_2189, BN69_3356, BN69_0913, BN69_0341, BN69_2837, BN69_1949